Salmonella enterica subsp. enterica serovar Typhi str. Ty21a
============================================================

Carbohydrate-active enzymes of this genome, by CAZy family (locus or protein name [GenBank protein]).
Taxonomy ID: 527001
Lineage: cellular organisms; Bacteria; Pseudomonadati; Pseudomonadota; Gammaproteobacteria; Enterobacterales; Enterobacteriaceae; Salmonella; Salmonella enterica; Salmonella enterica subsp. enterica; Salmonella enterica subsp. enterica serovar Typhi
Glycoside Hydrolases (GH) in 50 proteins; GlycosylTransferases (GT) in 46 proteins; Carbohydrate Esterases (CE) in 3 proteins; Carbohydrate-Binding Modules (CBM) in 9 proteins

GH1
  TY21A_18980 [AGK69255.1]
  TY21A_15015 [AGK68509.1]
GH3
  TY21A_08695 [AGK67299.1]
  TY21A_03515 [AGK66307.1]
GH4
  TY21A_06075 [AGK66795.1]
  TY21A_21390 [AGK69715.1]
GH8
  TY21A_19815 [AGK69410.1]
GH13
  TY21A_19585 (MalS) [AGK69366.1]
  TY21A_07485 [AGK67061.1]
  TY21A_04690 [AGK66530.1]
  TY21A_22830 [AGK69992.1]
  TY21A_07480 (fragment) [AGK67060.1]
  TY21A_07475 (fragment) [AGK67059.1]
GH18+CBM5
  TY21A_00090 [AGK65650.1]
GH19
  TY21A_09670 [AGK67489.1]
GH23
  TY21A_23525 [AGK70125.1]
  TY21A_14040 [AGK68320.1]
  TY21A_05500 [AGK66686.1]
  TY21A_06985 [AGK66971.1]
  TY21A_01470 [AGK65920.1]
  TY21A_15295 (MltC) [AGK68565.1]
GH23+CBM50+CBM50
  TY21A_13215 (MltD) [AGK68164.1]
GH24
  TY21A_21975 [AGK69825.1]
  TY21A_17325 [AGK68947.1]
  TY21A_19895 (probable fragment) [AGK69422.1]
GH31
  TY21A_19155 [AGK69284.1]
  TY21A_18215 [AGK69112.1]
  TY21A_00225 [AGK65675.1]
GH33
  TY21A_05735 [AGK66729.1]
GH37
  TY21A_19905 (TreF) [AGK69424.1]
  TY21A_05515 (TreA) [AGK66689.1]
GH43
  TY21A_00790 [AGK65788.1]
GH73
  TY21A_08835 (FlgJ) [AGK67325.1]
  TY21A_19595 [AGK69368.1]
GH77
  TY21A_20310 (MalQ) [AGK69505.1]
GH102
  TY21A_14650 (MltA) [AGK68438.1]
GH103
  TY21A_13815 [AGK68275.1]
GH105
  TY21A_04920 [AGK66574.1]
GH108
  TY21A_00080 [AGK65648.1]
  TY21A_05675 [AGK66717.1]
GH127
  TY21A_19510 [AGK69351.1]
GH186
  TY21A_08995 (MdoG) [AGK67357.1]
  TY21A_07770 (MdoD) [AGK67118.1]
GHnc
  TY21A_21670 [AGK69764.1]
  TY21A_21630 [AGK69756.1]
  TY21A_08750 [AGK67308.1]
GT1
  TY21A_13510 [AGK68223.1]
GT2
  TY21A_02875 [AGK66187.1]
  TY21A_03830 [AGK66368.1]
  TY21A_19805 (BcsA) [AGK69408.1]
  TY21A_08990 [AGK67356.1]
  TY21A_11690 [AGK67876.1]
  TY21A_03855 [AGK66371.1]
  TY21A_03995 [AGK66397.1]
  TY21A_19365 [AGK69324.1]
  TY21A_02385 (fragment) [AGK66091.1]
  TY21A_10950 [AGK67729.1]
  TY21A_03985 (fragment) [AGK66395.1]
GT4
  TY21A_10945 [AGK67728.1]
  TY21A_03840 [AGK66370.1]
  TY21A_03990 [AGK66396.1]
  TY21A_19330 [AGK69317.1]
  TY21A_19305 [AGK69312.1]
  TY21A_03915 [AGK66381.1]
  TY21A_03880 [AGK66376.1]
  TY21A_19290 [AGK69309.1]
  TY21A_22150 [AGK69860.1]
GT5
  TY21A_20270 (GlgA) [AGK69497.1]
GT8
  TY21A_19315 [AGK69314.1]
  TY21A_19310 [AGK69313.1]
GT9
  TY21A_19340 [AGK69319.1]
  TY21A_19285 [AGK69308.1]
  TY21A_19345 [AGK69320.1]
GT19
  TY21A_01180 (LpxB) [AGK65864.1]
GT20
  TY21A_04840 [AGK66558.1]
GT26
  TY21A_17045 [AGK68893.1]
GT28
  TY21A_00680 (MurG) [AGK65766.1]
GT30
  TY21A_19280 [AGK69307.1]
GT35
  TY21A_20305 [AGK69504.1]
  TY21A_20275 [AGK69498.1]
GT51
  TY21A_16435 (MtgA) [AGK68773.1]
  TY21A_01015 (MrcB) [AGK65833.1]
  TY21A_20410 (MrcA) [AGK69525.1]
  TY21A_01660 [AGK65956.1]
GT56
  TY21A_17055 [AGK68895.1]
GT73
  TY21A_19325 [AGK69316.1]
GT83
  TY21A_02860 (ArnT) [AGK66184.1]
GT119
  TY21A_00675 [AGK65765.1]
  TY21A_11300 [AGK67798.1]
GT120
  TY21A_17050 [AGK68894.1]
GT121
  TY21A_19335 [AGK69318.1]
GTnc
  TY21A_10920 [AGK67725.1]
CE8
  TY21A_10680 [AGK67679.1]
CE9
  TY21A_11140 (NagA) [AGK67767.1]
CE11
  TY21A_00710 (LpxC) [AGK65772.1]
CBM34+GH13
  TY21A_12490 [AGK68029.1]
CBM48+GH13
  TY21A_20260 [AGK69495.1]
  TY21A_07490 [AGK67062.1]
  TY21A_20255 [AGK69494.1]
CBM50
  TY21A_14280 (NlpD) [AGK68368.1]
  TY21A_14945 [AGK68495.1]
  TY21A_05030 [AGK66596.1]